# Porphyrin metabolism - Spermophilus citellus (European ground squirrel)
KEGG pathway scil00860
Organism: Spermophilus citellus (European ground squirrel)
The steps and any description are KEGG's general ones. This genome's genes are matched to them by orthology.
Only part of this genome's gene assignments is listed here.
Class: Metabolism > Metabolism of cofactors and vitamins

Porphyrins are a group of chemical compounds with the backbone ring structure consisting of four linked pyrrole units. Metal complexes of porphyrins, as well as those of corrinoids with the one-carbon shorter ring structure, play important biological roles. They include iron-containing heme, magnesium-containing chlorophyll, nickel-containing coenzyme F430 and cobalt-containing cobamide (such as vitamin B12 coenzyme) as shown in this map.

Reactions
* L-Glutamate => L-Glutamyl-tRNA(Glu). tRNA(Glu) + L-Glutamate + ATP <=> L-Glutamyl-tRNA(Glu) + Diphosphate + AMP (R05578, EC 6.1.1.17). Catalysed by glutamyl-tRNA synthetase: EARS2 (308651138); bifunctional glutamyl/prolyl-tRNA synthetase: EPRS1 (308650923).
* Porphobilinogen => Hydroxymethylbilane. 4 Porphobilinogen + H2O <=> Hydroxymethylbilane + 4 Ammonia (R00084, EC 2.5.1.61). Catalysed by hydroxymethylbilane synthase: HMBS (308636130).
* Hydroxymethylbilane => Uroporphyrinogen III. Hydroxymethylbilane <=> Uroporphyrinogen III + H2O (R03165, EC 4.2.1.75). Catalysed by uroporphyrinogen-III synthase: UROS (308634246).
* Uroporphyrinogen III => Coproporphyrinogen III. Uroporphyrinogen III <=> Coproporphyrinogen III + 4 CO2 (R03197, EC 4.1.1.37). Catalysed by uroporphyrinogen decarboxylase: UROD (308656529).
* Cob(II)yrinate a,c diamide => Adenosyl cobyrinate a,c diamide. 2 ATP + 2 Cob(II)yrinate a,c diamide + [Reduced NADPH---hemoprotein reductase] <=> 2 Triphosphate + 2 Adenosyl cobyrinate a,c diamide + [Oxidized NADPH---hemoprotein reductase] (R12184, EC 2.5.1.17). Catalysed by cob(I)alamin adenosyltransferase: MMAB (308643666).
* Cob(I)yrinate a,c diamide => Adenosyl cobyrinate a,c diamide. Cob(I)yrinate a,c diamide + ATP <=> Adenosyl cobyrinate a,c diamide + Triphosphate (R05220, EC 2.5.1.17). Catalysed by cob(I)alamin adenosyltransferase: MMAB.
* Uroporphyrinogen I => Coproporphyrinogen I. Uroporphyrinogen I <=> Coproporphyrinogen I + 4 CO2 (R04972, EC 4.1.1.37). Catalysed by uroporphyrinogen decarboxylase: UROD.
* Fe2+ => Fe3+. Oxygen + 4 Fe2+ + 4 H+ <=> 4 Fe3+ + 2 H2O (R00078, EC 1.16.3.1). Catalysed by ferritin heavy chain: FTH1 (308642459); ceruloplasmin: CP (308653757); frataxin: FXN (308637489).
* Biliverdin => Bilirubin. Bilirubin + NAD+ <=> Biliverdin + NADH + H+ (R02391, EC 1.3.1.24). Catalysed by biliverdin reductase: BLVRA (308644238).
* Biliverdin => Bilirubin. Bilirubin + NADP+ <=> Biliverdin + NADPH + H+ (R02393, EC 1.3.1.24). Catalysed by biliverdin reductase: BLVRA.
* Heme => Heme O. Heme + H2O + trans,trans-Farnesyl diphosphate <=> Heme O + Diphosphate (R07411, EC 2.5.1.141). Catalysed by heme o synthase: COX10 (308635992).
* Cob(I)alamin => Cobamide coenzyme. ATP + Cob(I)alamin <=> Triphosphate + Cobamide coenzyme (R01492, EC 2.5.1.17). Catalysed by cob(I)alamin adenosyltransferase: MMAB.
* Cobinamide => Adenosyl cobinamide. ATP + Cobinamide <=> Triphosphate + Adenosyl cobinamide (R07268, EC 2.5.1.17). Catalysed by cob(I)alamin adenosyltransferase: MMAB.

Modules complete in this genome
* Heme biosynthesis, animals and fungi, glycine => heme (M00868)
